L-arginine biosynthesis in Paenibacillus terrae

Class: Amino-acid biosynthesis. Proteins placed by automatic annotation (unreviewed entries).

Sub-pathway: N(2)-acetyl-L-ornithine from L-glutamate
Step 1 of 4: amino-acid N-acetyltransferase (EC 2.3.1.1); glutamate N-acetyltransferase (EC 2.3.1.35). Genes: argJ (QD47_15155, A0A0D7X051)
  L-glutamate + acetyl-CoA = N-acetyl-L-glutamate + CoA + H(+) [RHEA:24292]
  N(2)-acetyl-L-ornithine + L-glutamate = N-acetyl-L-glutamate + L-ornithine [RHEA:15349]
Step 2 of 4: acetylglutamate kinase (EC 2.7.2.8). Genes: argB (QD47_15150, A0A0D7X088)
  N-acetyl-L-glutamate + ATP = N-acetyl-L-glutamyl 5-phosphate + ADP [RHEA:14629]
Step 3 of 4: N-acetyl-gamma-glutamyl-phosphate reductase (EC 1.2.1.38). Genes: argC (QD47_15160, A0A0D7X471)
  N-acetyl-L-glutamate 5-semialdehyde + phosphate + NADP(+) = N-acetyl-L-glutamyl 5-phosphate + NADPH + H(+) [RHEA:21588]
Step 4 of 4: acetylornithine transaminase (EC 2.6.1.11). Genes: argD (QD47_15145, A0A0D7X0T7)
  N(2)-acetyl-L-ornithine + 2-oxoglutarate = N-acetyl-L-glutamate 5-semialdehyde + L-glutamate [RHEA:18049]

Sub-pathway: carbamoyl phosphate from bicarbonate
Step 1 of 1: carbamoyl-phosphate synthase (glutamine-hydrolyzing) (EC 6.3.5.5). Genes: carA (QD47_23550, A0A0D7WWD4)
  hydrogencarbonate + L-glutamine + 2 ATP + H2O = carbamoyl phosphate + L-glutamate + 2 ADP + phosphate + 2 H(+) [RHEA:18633]
  L-glutamine + H2O = L-glutamate + NH4(+) [RHEA:15889]
Step 1 of 1: carbamoyl-phosphate synthase (glutamine-hydrolyzing) (EC 6.3.5.5); carbamoyl-phosphate synthase (ammonia) (EC 6.3.4.16). Genes: carB (QD47_23555, A0A0D7WVU6)
  hydrogencarbonate + L-glutamine + 2 ATP + H2O = carbamoyl phosphate + L-glutamate + 2 ADP + phosphate + 2 H(+) [RHEA:18633]
  hydrogencarbonate + NH4(+) + 2 ATP = carbamoyl phosphate + 2 ADP + phosphate + 2 H(+) [RHEA:18029]

Sub-pathway: L-arginine from L-ornithine and carbamoyl phosphate
Step 2 of 3: argininosuccinate synthase (EC 6.3.4.5). Genes: argG (QD47_15135, A0A0D7X466)
  L-citrulline + L-aspartate + ATP = 2-(N(omega)-L-arginino)succinate + AMP + diphosphate + H(+) [RHEA:10932]
Step 3 of 3: argininosuccinate lyase (EC 4.3.2.1). Genes: argH (QD47_15130, A0A0D7X047)
  2-(N(omega)-L-arginino)succinate = fumarate + L-arginine [RHEA:24020]

Not placed at a step:
Other members. Genes: argR (QD47_19170, A0A0D7WXV7)
